Organism: Pollutimonas thiosulfatoxidans. Proteins placed by automatic annotation (unreviewed entries).

Sub-pathway: iminoaspartate from L-aspartate (dehydrogenase route)
Step 1 of 1: aspartate dehydrogenase (EC 1.4.1.21). Genes: nadX (CKA81_16895, A0A410GGB2)
  L-aspartate + NADP(+) + H2O = oxaloacetate + NH4(+) + NADPH + H(+) [RHEA:11784]
  L-aspartate + NAD(+) + H2O = oxaloacetate + NH4(+) + NADH + H(+) [RHEA:11788]

Sub-pathway: nicotinate D-ribonucleotide from nicotinate
Step 1 of 1: nicotinate phosphoribosyltransferase (EC 6.3.4.21). Genes: pncB (CKA81_02250, A0A410G903)
  5-phospho-alpha-D-ribose 1-diphosphate + nicotinate + ATP + H2O = nicotinate beta-D-ribonucleotide + ADP + phosphate + diphosphate [RHEA:36163]

Sub-pathway: deamido-NAD(+) from nicotinate D-ribonucleotide
Step 1 of 1: nicotinate-nucleotide adenylyltransferase (EC 2.7.7.18). Genes: nadD (CKA81_07610, A0A410GBQ3)
  nicotinate beta-D-ribonucleotide + ATP + H(+) = deamido-NAD(+) + diphosphate [RHEA:22860]

Sub-pathway: NAD(+) from deamido-NAD(+) (ammonia route)
Step 1 of 1: NAD(+) synthase (EC 6.3.1.5). Genes: nadE (CKA81_16480, A0A410GG65)
  deamido-NAD(+) + NH4(+) + ATP = AMP + diphosphate + NAD(+) + H(+) [RHEA:21188]

Sub-pathway: quinolinate from L-kynurenine
Step 2 of 3: kynureninase (EC 3.7.1.3). Genes: kynU (CKA81_05105, A0A410GAF9)
  L-kynurenine + H2O = anthranilate + L-alanine + H(+) [RHEA:16813]
  3-hydroxy-L-kynurenine + H2O = 3-hydroxyanthranilate + L-alanine + H(+) [RHEA:25143]

Pathway: NAD(+) biosynthesis (cofactor biosynthesis) in Pollutimonas thiosulfatoxidans.
